# Styrene degradation - Allobosea sp. Tri-49
KEGG pathway boi00643
Organism: Allobosea sp. Tri-49 (Prokaryotes > Bacteria > Alphaproteobacteria > Allobosea)
Derived from the reference map by orthology, which does not show that the pathway is active here.
Class: Metabolism > Xenobiotics biodegradation and metabolism

Reactions:
Homogentisate => 4-Maleylacetoacetate. Homogentisate + Oxygen <=> 4-Maleylacetoacetate (R02519, EC 1.13.11.5). Catalysed by homogentisate 1,2-dioxygenase: BLM15_11195.
4-Maleylacetoacetate <=> 4-Fumarylacetoacetate (R03181, EC 5.2.1.2). Catalysed by maleylacetoacetate isomerase: BLM15_16645, BLM15_23660.
4-Fumarylacetoacetate => Fumarate + Acetoacetate. Acetoacetate + Fumarate <=> 4-Fumarylacetoacetate + H2O (R01364, EC 3.7.1.2). Catalysed by fumarylacetoacetate (FAA) hydrolase: BLM15_11185.
Acrylic acid => Propenoyl-CoA. Acetyl-CoA + Acrylic acid <=> Acetate + Propenoyl-CoA (R05509, EC 2.8.3.12). Catalysed by glutaconate CoA-transferase, subunit A: BLM15_06135; glutaconate CoA-transferase, subunit B: BLM15_06130.
Acrylonitrile => Acrylamide. Acrylamide <=> Acrylonitrile + H2O (R05379, EC 4.2.1.84). Catalysed by nitrile hydratase subunit alpha: BLM15_22230; nitrile hydratase subunit beta: BLM15_22225.
Acrylamide => Acrylic acid. Acrylic acid + Ammonia <=> Acrylamide + H2O (R05551, EC 3.5.1.4). Catalysed by amidase: amiE (BLM15_04810), BLM15_15960, BLM15_22235, BLM15_22905, BLM15_23190, BLM15_24730.
3-Vinylcatechol => 2-Hydroxy-6-oxoocta-2,4,7-trienoate. 3-Vinylcatechol + Oxygen <=> 2-Hydroxy-6-oxoocta-2,4,7-trienoate (R05404, EC 1.13.11.2). Catalysed by catechol 2,3-dioxygenase: BLM15_17115, BLM15_18875.
Phenylacetonitrile => 2-Phenylacetamide. Phenylacetonitrile + H2O <=> 2-Phenylacetamide (R07854, EC 4.2.1.84). Catalysed by nitrile hydratase subunit alpha: BLM15_22230; nitrile hydratase subunit beta: BLM15_22225.
2-Phenylacetamide => Phenylacetic acid. 2-Phenylacetamide + H2O <=> Phenylacetic acid + Ammonia (R02540, EC 3.5.1.4). Catalysed by amidase: amiE, BLM15_15960, BLM15_22235, BLM15_22905, BLM15_23190, BLM15_24730.
